Organism: Belliella buryatensis. Proteins placed by automatic annotation (unreviewed entries).

Other members. Genes: lspA (SAMN06295967_10346, A0A239BM51)

Pathway: lipoprotein biosynthesis (signal peptide cleavage) (protein modification) in Belliella buryatensis.
